Phosphatidylglycerol biosynthesis in Erwinia tracheiphila

Class: Phospholipid metabolism. Proteins placed by automatic annotation (unreviewed entries).

Sub-pathway: phosphatidylglycerol from CDP-diacylglycerol
Step 1 of 2: CDP-diacylglycerol--glycerol-3-phosphate 1-phosphatidyltransferase (EC 2.7.8.5). Genes: pgsA (SY86_04800, A0A0M2KD40)
  a CDP-1,2-diacyl-sn-glycerol + sn-glycerol 3-phosphate = a 1,2-diacyl-sn-glycero-3-phospho-(1'-sn-glycero-3'-phosphate) + CMP + H(+) [RHEA:12593]
Step 2 of 2: phosphatidylglycerophosphatase (EC 3.1.3.27). Genes: SY86_14645 (A0A0M2KAH5)
  a 1,2-diacyl-sn-glycero-3-phospho-(1'-sn-glycero-3'-phosphate) + H2O = a 1,2-diacyl-sn-glycero-3-phospho-(1'-sn-glycerol) + phosphate [RHEA:33751]
